Phytohormone action > brassinosteroid > perception and signal transduction > receptor complex > co-receptor protein kinase (BAK/SERK)
Digitaria exilis, MapMan bin assignment (PLAZA 5.0)

Identifier: 11.3.2.1.2
Parent bin: Phytohormone action > brassinosteroid > perception and signal transduction > receptor complex

Genes assigned to this bin (2):
- Dexi7A01G0008650
- Dexi7B01G0009500
